Glutathione metabolism in Chryseobacterium populi

Class: Sulfur metabolism. Proteins placed by automatic annotation (unreviewed entries).

Member: glutathione gamma-glutamate hydrolase (EC 3.4.19.13); gamma-glutamyltransferase (EC 2.3.2.2). Genes: PMI13_03092 (J2JPN9)
  an S-substituted glutathione + H2O = an S-substituted L-cysteinylglycine + L-glutamate [RHEA:59468]
  glutathione + H2O = L-cysteinylglycine + L-glutamate [RHEA:28807]
  an N-terminal (5-L-glutamyl)-[peptide] + an alpha-amino acid = 5-L-glutamyl amino acid + an N-terminal L-alpha-aminoacyl-[peptide] [RHEA:23904]
